Organism: Phyllostachys edulis
Source: MapMan bin assignment (PLAZA 5.0)

Genes assigned to this bin (1):
- PH02Gene10654

MapMan bin: RNA processing > organelle machinery > pre-mRNA splicing > mitochondrial RNA splicing > group-II intron splicing > splicing factor (MISF26)
Identifier: 16.11.4.2.1.10
Parent bin: RNA processing > organelle machinery > pre-mRNA splicing > mitochondrial RNA splicing > group-II intron splicing
